IMP biosynthesis via salvage pathway in Thermobacillus composti KWC4

Class: Purine metabolism. Proteins placed by automatic annotation (unreviewed entries).

Sub-pathway: IMP from hypoxanthine
Step 1 of 1: hypoxanthine phosphoribosyltransferase (EC 2.4.2.8). Genes: Theco_3683 (L0EHH1)
  IMP + diphosphate = hypoxanthine + 5-phospho-alpha-D-ribose 1-diphosphate [RHEA:17973]
  GMP + diphosphate = guanine + 5-phospho-alpha-D-ribose 1-diphosphate [RHEA:25424]
